A KEGG organism pathway
Organism: Ectopseudomonas khazarica (Prokaryotes > Bacteria > other Gammaproteobacteria > Ectopseudomonas)
The steps and any description are KEGG's general ones. This genome's genes are matched to them by orthology.
Only part of this genome's gene assignments is listed here.

Reactions
  (3S,6R)-6-Isopropenyl-3-methyl-2-oxo-oxepanone => (5R)-6-Hydroxy-5-isopropenyl-2-methylhexanoate. (3S,6R)-6-Isopropenyl-3-methyl-2-oxo-oxepanone + H2O <=> (5R)-6-Hydroxy-5-isopropenyl-2-methylhexanoate (R06391, EC 3.1.1.83). Catalysed by epsilon-lactone hydrolase: JLK41_15695.
  (4R,7R)-4-Isopropenyl-7-methyl-2-oxo-oxepanone => (3R)-6-Hydroxy-3-isopropenyl-heptanoate. (4R,7R)-4-Isopropenyl-7-methyl-2-oxo-oxepanone + H2O <=> (3R)-6-Hydroxy-3-isopropenyl-heptanoate (R06390, EC 3.1.1.83). Catalysed by epsilon-lactone hydrolase: JLK41_15695.
  (3S,6S)-6-Isopropenyl-3-methyl-2-oxo-oxepanone => (5S)-6-Hydroxy-5-isopropenyl-2-methylhexanoate. (3S,6S)-6-Isopropenyl-3-methyl-2-oxo-oxepanone + H2O <=> (5S)-6-Hydroxy-5-isopropenyl-2-methylhexanoate (R06393, EC 3.1.1.83). Catalysed by epsilon-lactone hydrolase: JLK41_15695.
  (4S,7R)-4-Isopropenyl-7-methyl-2-oxo-oxepanone => (3S)-6-Hydroxy-3-isopropenyl-heptanoate. (4S,7R)-4-Isopropenyl-7-methyl-2-oxo-oxepanone + H2O <=> (3S)-6-Hydroxy-3-isopropenyl-heptanoate (R06392, EC 3.1.1.83). Catalysed by epsilon-lactone hydrolase: JLK41_15695.

Name of this pathway: Limonene and pinene degradation - Ectopseudomonas khazarica
KEGG pathway pkh00903
Class: Metabolism > Metabolism of terpenoids and polyketides
